Dekkera_bruxellensis (Yeast-Species-GEMs, models): Endocytosis
Organism: Brettanomyces bruxellensis
24 reactions and 2 genes.

1. PI 4-P 5-kinase (1-16:0, 2-16:1), nucleus (r_2860), EC 2.7.1.68
   ATP + 1-phosphatidyl-1D-myo-inositol 4-phosphate (1-16:0, 2-16:1) → ADP + H+ + 1-phosphatidyl-1D-myo-inositol 4,5-bisphosphate (1-16:0, 2-16:1)  (nucleus)
   Genes: A0A3F2Y4J0_DEKBR

2. PI 4-P 5-kinase (1-16:1, 2-16:1), nucleus (r_2861), EC 2.7.1.68
   ATP + 1-phosphatidyl-1D-myo-inositol 4-phosphate (1-16:1, 2-16:1) → ADP + H+ + 1-phosphatidyl-1D-myo-inositol 4,5-bisphosphate (1-16:1, 2-16:1)  (nucleus)
   Genes: A0A3F2Y4J0_DEKBR

3. PI 4-P 5-kinase (1-18:0, 2-16:1), nucleus (r_2862), EC 2.7.1.68
   ATP + 1-phosphatidyl-1D-myo-inositol 4-phosphate (1-18:0, 2-16:1) → ADP + H+ + 1-phosphatidyl-1D-myo-inositol 4,5-bisphosphate (1-18:0, 2-16:1)  (nucleus)
   Genes: A0A3F2Y4J0_DEKBR

4. PI 4-P 5-kinase (1-18:1, 2-16:1), nucleus (r_2863), EC 2.7.1.68
   ATP + 1-phosphatidyl-1D-myo-inositol 4-phosphate (1-18:1, 2-16:1) → ADP + H+ + 1-phosphatidyl-1D-myo-inositol 4,5-bisphosphate (1-18:1, 2-16:1)  (nucleus)
   Genes: A0A3F2Y4J0_DEKBR

5. PI 4-P 5-kinase (1-16:0, 2-18:1), nucleus (r_2864), EC 2.7.1.68
   ATP + 1-phosphatidyl-1D-myo-inositol 4-phosphate (1-16:0, 2-18:1) → ADP + H+ + 1-phosphatidyl-1D-myo-inositol 4,5-bisphosphate (1-16:0, 2-18:1)  (nucleus)
   Genes: A0A3F2Y4J0_DEKBR

6. PI 4-P 5-kinase (1-16:1, 2-18:1), nucleus (r_2865), EC 2.7.1.68
   ATP + 1-phosphatidyl-1D-myo-inositol 4-phosphate (1-16:1, 2-18:1) → ADP + H+ + 1-phosphatidyl-1D-myo-inositol 4,5-bisphosphate (1-16:1, 2-18:1)  (nucleus)
   Genes: A0A3F2Y4J0_DEKBR

7. PI 4-P 5-kinase (1-18:0, 2-18:1), nucleus (r_2866), EC 2.7.1.68
   ATP + 1-phosphatidyl-1D-myo-inositol 4-phosphate (1-18:0, 2-18:1) → ADP + H+ + 1-phosphatidyl-1D-myo-inositol 4,5-bisphosphate (1-18:0, 2-18:1)  (nucleus)
   Genes: A0A3F2Y4J0_DEKBR

8. PI 4-P 5-kinase (1-18:1, 2-18:1), nucleus (r_2867), EC 2.7.1.68
   ATP + 1-phosphatidyl-1D-myo-inositol 4-phosphate (1-18:1, 2-18:1) → ADP + H+ + 1-phosphatidyl-1D-myo-inositol 4,5-bisphosphate (1-18:1, 2-18:1)  (nucleus)
   Genes: A0A3F2Y4J0_DEKBR

9. PI 4-P 5-kinase (1-16:0, 2-16:1), cell envelope (r_2868), EC 2.7.1.68
   ATP + 1-phosphatidyl-1D-myo-inositol 4-phosphate (1-16:0, 2-16:1) → H+ + ADP + 1-phosphatidyl-1D-myo-inositol 4,5-bisphosphate (1-16:0, 2-16:1)  (cell envelope)
   Genes: A0A3F2Y4J0_DEKBR

10. PI 4-P 5-kinase (1-16:1, 2-16:1), cell envelope (r_2869), EC 2.7.1.68
   ATP + 1-phosphatidyl-1D-myo-inositol 4-phosphate (1-16:1, 2-16:1) → H+ + ADP + 1-phosphatidyl-1D-myo-inositol 4,5-bisphosphate (1-16:1, 2-16:1)  (cell envelope)
   Genes: A0A3F2Y4J0_DEKBR

11. PI 4-P 5-kinase (1-18:0, 2-16:1), cell envelope (r_2870), EC 2.7.1.68
   ATP + 1-phosphatidyl-1D-myo-inositol 4-phosphate (1-18:0, 2-16:1) → H+ + ADP + 1-phosphatidyl-1D-myo-inositol 4,5-bisphosphate (1-18:0, 2-16:1)  (cell envelope)
   Genes: A0A3F2Y4J0_DEKBR

12. PI 4-P 5-kinase (1-18:1, 2-16:1), cell envelope (r_2871), EC 2.7.1.68
   ATP + 1-phosphatidyl-1D-myo-inositol 4-phosphate (1-18:1, 2-16:1) → H+ + ADP + 1-phosphatidyl-1D-myo-inositol 4,5-bisphosphate (1-18:1, 2-16:1)  (cell envelope)
   Genes: A0A3F2Y4J0_DEKBR

13. PI 4-P 5-kinase (1-16:0, 2-18:1), cell envelope (r_2872), EC 2.7.1.68
   ATP + 1-phosphatidyl-1D-myo-inositol 4-phosphate (1-16:0, 2-18:1) → H+ + ADP + 1-phosphatidyl-1D-myo-inositol 4,5-bisphosphate (1-16:0, 2-18:1)  (cell envelope)
   Genes: A0A3F2Y4J0_DEKBR

14. PI 4-P 5-kinase (1-16:1, 2-18:1), cell envelope (r_2873), EC 2.7.1.68
   ATP + 1-phosphatidyl-1D-myo-inositol 4-phosphate (1-16:1, 2-18:1) → H+ + ADP + 1-phosphatidyl-1D-myo-inositol 4,5-bisphosphate (1-16:1, 2-18:1)  (cell envelope)
   Genes: A0A3F2Y4J0_DEKBR

15. PI 4-P 5-kinase (1-18:0, 2-18:1), cell envelope (r_2874), EC 2.7.1.68
   ATP + 1-phosphatidyl-1D-myo-inositol 4-phosphate (1-18:0, 2-18:1) → H+ + ADP + 1-phosphatidyl-1D-myo-inositol 4,5-bisphosphate (1-18:0, 2-18:1)  (cell envelope)
   Genes: A0A3F2Y4J0_DEKBR

16. PI 4-P 5-kinase (1-18:1, 2-18:1), cell envelope (r_2875), EC 2.7.1.68
   ATP + 1-phosphatidyl-1D-myo-inositol 4-phosphate (1-18:1, 2-18:1) → H+ + ADP + 1-phosphatidyl-1D-myo-inositol 4,5-bisphosphate (1-18:1, 2-18:1)  (cell envelope)
   Genes: A0A3F2Y4J0_DEKBR

17. PC phospholipase D (1-16:0, 2-16:1), cell envelope (r_3104), EC 3.1.4.4
   phosphatidylcholine (1-16:0, 2-16:1) + H2O → choline + H+ + phosphatidate (1-16:0, 2-16:1)  (cell envelope)
   Genes: Dekkera_bruxellensis@Seq_5304

18. PC phospholipase D (1-16:1, 2-16:1), cell envelope (r_3105), EC 3.1.4.4
   H2O + phosphatidylcholine (1-16:1, 2-16:1) → choline + H+ + phosphatidate (1-16:1, 2-16:1)  (cell envelope)
   Genes: Dekkera_bruxellensis@Seq_5304

19. PC phospholipase D (1-18:0, 2-16:1), cell envelope (r_3106), EC 3.1.4.4
   H2O + phosphatidylcholine (1-18:0, 2-16:1) → choline + H+ + phosphatidate (1-18:0, 2-16:1)  (cell envelope)
   Genes: Dekkera_bruxellensis@Seq_5304

20. PC phospholipase D (1-18:1, 2-16:1), cell envelope (r_3107), EC 3.1.4.4
   H2O + phosphatidylcholine (1-18:1, 2-16:1) → choline + H+ + phosphatidate (1-18:1, 2-16:1)  (cell envelope)
   Genes: Dekkera_bruxellensis@Seq_5304

21. PC phospholipase D (1-16:0, 2-18:1), cell envelope (r_3108), EC 3.1.4.4
   H2O + phosphatidylcholine (1-16:0, 2-18:1) → choline + H+ + phosphatidate (1-16:0, 2-18:1)  (cell envelope)
   Genes: Dekkera_bruxellensis@Seq_5304

22. PC phospholipase D (1-16:1, 2-18:1), cell envelope (r_3109), EC 3.1.4.4
   H2O + phosphatidylcholine (1-16:1, 2-18:1) → choline + H+ + phosphatidate (1-16:1, 2-18:1)  (cell envelope)
   Genes: Dekkera_bruxellensis@Seq_5304

23. PC phospholipase D (1-18:0, 2-18:1), cell envelope (r_3110), EC 3.1.4.4
   H2O + phosphatidylcholine (1-18:0, 2-18:1) → choline + H+ + phosphatidate (1-18:0, 2-18:1)  (cell envelope)
   Genes: Dekkera_bruxellensis@Seq_5304

24. PC phospholipase D (1-18:1, 2-18:1), cell envelope (r_3111), EC 3.1.4.4
   H2O + phosphatidylcholine (1-18:1, 2-18:1) → choline + H+ + phosphatidate (1-18:1, 2-18:1)  (cell envelope)
   Genes: Dekkera_bruxellensis@Seq_5304